Organism: Chlamydomonas reinhardtii
Source: MapMan bin assignment (PLAZA 5.0)

NOC complexes (3):
- CHLRE_09g391652v5 (uncharacterized protein)
- CHLRE_10g459600v5 (uncharacterized protein)
- CHLRE_16g659600v5 (uncharacterized protein)

Factor (1):
CHLRE_13g604650v5

Factor (1):
CHLRE_17g734628v5

ATP-dependent factor (1):
- CHLRE_03g161800v5 (uncharacterized protein)

Factor (1):
CHLRE_15g640250v5

Factor (1):
CHLRE_06g261700v5

MapMan bin: Protein biosynthesis > ribosome biogenesis > large ribosomal subunit (LSU) > LSU processome > pre-60S ribosomal subunit nuclear export
Identifier: 17.1.2.2.2
Parent bin: Protein biosynthesis > ribosome biogenesis > large ribosomal subunit (LSU) > LSU processome
Child terms with annotated genes: Protein biosynthesis > ribosome biogenesis > large ribosomal subunit (LSU) > LSU processome > pre-60S ribosomal subunit nuclear export > NOC export complexes (3); Protein biosynthesis > ribosome biogenesis > large ribosomal subunit (LSU) > LSU processome > pre-60S ribosomal subunit nuclear export > export factor (ARX1) (1); Protein biosynthesis > ribosome biogenesis > large ribosomal subunit (LSU) > LSU processome > pre-60S ribosomal subunit nuclear export > export factor (Bud20) (1); Protein biosynthesis > ribosome biogenesis > large ribosomal subunit (LSU) > LSU processome > pre-60S ribosomal subunit nuclear export > ATP-dependent export factor (MDN1) (1); Protein biosynthesis > ribosome biogenesis > large ribosomal subunit (LSU) > LSU processome > pre-60S ribosomal subunit nuclear export > export factor (NMD3) (1); Protein biosynthesis > ribosome biogenesis > large ribosomal subunit (LSU) > LSU processome > pre-60S ribosomal subunit nuclear export > export factor (MRT4) (1)
